Organism: Syntrophothermus lipocalidus DSM 12680. Proteins placed by automatic annotation (unreviewed entries).

Sub-pathway: phenylpyruvate from prephenate
Step 1 of 1: prephenate dehydratase (EC 4.2.1.51). Genes: Slip_0772 (D7CLG7)
  prephenate + H(+) = 3-phenylpyruvate + CO2 + H2O [RHEA:21648]

Pathway: L-phenylalanine biosynthesis (amino-acid biosynthesis) in Syntrophothermus lipocalidus DSM 12680.
